Organism: Daucus carota
Source: MapMan bin assignment (PLAZA 5.0)

Component (16):
DCAR_008567 DCAR_000322 DCAR_024949 DCAR_011951 DCAR_006878 DCAR_013369 DCAR_020065 DCAR_009139 DCAR_020773 DCAR_006786 DCAR_004248 DCAR_007645 DCAR_020360 DCAR_008970 DCAR_008187 DCAR_025823

Cofactor component (5):
DCAR_006989, DCAR_008969, DCAR_012526, DCAR_014559, DCAR_028383

MapMan bin: RNA biosynthesis > transcriptional regulation > GRF-GIF transcription factor complex
Identifier: 15.5.50
Parent bin: RNA biosynthesis > transcriptional regulation
Child terms with annotated genes: RNA biosynthesis > transcriptional regulation > GRF-GIF transcription factor complex > component GRF (16); RNA biosynthesis > transcriptional regulation > GRF-GIF transcription factor complex > cofactor component GIF (5)
